Proline degradation in Caldithrix abyssi DSM 13497 LF13

Genome GCF_001886815.1 (Other_Bacteria); 2 of 2 orthologous groups present.

- AdhE, Succinate-semialdehyde dehydrogenase (COG1012; EC 1.2.1.16): Cabys_RS01615 (WP_006928331.1, 469 aa), Cabys_RS07885 (WP_006929787.1, 473 aa), Cabys_RS08800 (WP_006929984.1, 453 aa), Cabys_RS09560 (WP_006930130.1, 513 aa), Cabys_RS13365 (WP_006926614.1, 543 aa)
- PutA, Proline dehydrogenase (COG0506; EC 1.5.5.2): Cabys_RS02730 (WP_006928588.1, 302 aa)
